Glycolysis in Burkholderia diffusa

Class: Carbohydrate degradation. Proteins placed by automatic annotation (unreviewed entries).

Sub-pathway: D-glyceraldehyde 3-phosphate and glycerone phosphate from D-glucose
Step 2 of 4: glucose-6-phosphate isomerase (EC 5.3.1.9). Genes: pgi (BDI24065_06068, A0A6P2QRN2)
  alpha-D-glucose 6-phosphate = beta-D-fructose 6-phosphate [RHEA:11816]
Step 4 of 4: fructose-bisphosphate aldolase (EC 4.1.2.13). Genes: BDI24065_00065 (A0A6P2GN97)
  beta-D-fructose 1,6-bisphosphate = D-glyceraldehyde 3-phosphate + dihydroxyacetone phosphate [RHEA:14729]

Sub-pathway: D-glyceraldehyde 3-phosphate from glycerone phosphate
Step 1 of 1: triose-phosphate isomerase (EC 5.3.1.1). Genes: tpiA (BDI24065_03473, A0A6P2M2L7)
  D-glyceraldehyde 3-phosphate = dihydroxyacetone phosphate [RHEA:18585]

Sub-pathway: pyruvate from D-glyceraldehyde 3-phosphate
Step 2 of 5: phosphoglycerate kinase (EC 2.7.2.3). Genes: pgk (BDI24065_00067, A0A6P2GR93)
  (2R)-3-phosphoglycerate + ATP = (2R)-3-phospho-glyceroyl phosphate + ADP [RHEA:14801]
Step 3 of 5: phosphoglycerate mutase (2,3-diphosphoglycerate-dependent) (EC 5.4.2.11); phosphoglycerate mutase (2,3-diphosphoglycerate-independent) (EC 5.4.2.12). Genes: gpmA (BDI24065_00316, A0A6P2H1J3)
  (2R)-2-phosphoglycerate = (2R)-3-phosphoglycerate [RHEA:15901]
Step 4 of 5: phosphopyruvate hydratase (EC 4.2.1.11). Genes: eno (BDI24065_03857, A0A6P2MNU0)
  (2R)-2-phosphoglycerate = phosphoenolpyruvate + H2O [RHEA:10164]
Step 5 of 5: pyruvate kinase (EC 2.7.1.40). Genes: BDI24065_00066 (A0A6P2GMU1)
  pyruvate + ATP = phosphoenolpyruvate + ADP + H(+) [RHEA:18157]
